# Cysteine and methionine metabolism - Chloroflexus aggregans
KEGG pathway cag00270
Organism: Chloroflexus aggregans (Prokaryotes > Bacteria > Chloroflexota > Chloroflexus)
Projected from a reference pathway through KEGG orthologs, so not all of it need apply to this organism.
Class: Metabolism > Amino acid metabolism

Cysteine biosynthesis, serine => cysteine (module M00021, complete in this genome):
1) L-Serine <=> O-Acetyl-L-serine. L-Serine + Acetyl-CoA <=> O-Acetyl-L-serine + CoA (R00586, EC 2.3.1.30). Catalysed by serine O-acetyltransferase: Cagg_2375.
2) O-Acetyl-L-serine + Hydrogen sulfide => L-Cysteine. O-Acetyl-L-serine + Hydrogen sulfide <=> L-Cysteine + Acetate (R00897, EC 2.5.1.47). Catalysed by cysteine synthase: Cagg_2021.

Methionine biosynthesis, aspartate => homoserine => methionine (module M00017, partly present):
1) L-Aspartate => 4-Phospho-L-aspartate. ATP + L-Aspartate <=> ADP + 4-Phospho-L-aspartate (R00480, EC 2.7.2.4). Catalysed by aspartate kinase: Cagg_1820.
2) 4-Phospho-L-aspartate => L-Aspartate 4-semialdehyde. L-Aspartate 4-semialdehyde + Orthophosphate + NADP+ <=> 4-Phospho-L-aspartate + NADPH + H+ (R02291, EC 1.2.1.11). Catalysed by aspartate-semialdehyde dehydrogenase: Cagg_0148.
3) L-Aspartate 4-semialdehyde <=> L-Homoserine. Reaction R01773 or R01775. No gene is listed for this step.
4) L-Homoserine <=> O-Succinyl-L-homoserine. Succinyl-CoA + L-Homoserine <=> CoA + O-Succinyl-L-homoserine (R01777, EC 2.3.1.46). Catalysed by homoserine O-acetyltransferase/O-succinyltransferase: Cagg_0969.
5) O-Succinyl-L-homoserine => L-Cystathionine. O-Succinyl-L-homoserine + L-Cysteine <=> L-Cystathionine + Succinate (R03260, EC 2.5.1.48). Catalysed by cystathionine gamma-synthase: Cagg_1948.
6) From the product of step 3: L-Homoserine => O-Phospho-L-homoserine. Reaction R01771. No gene is listed for this step.
7) O-Phospho-L-homoserine => L-Cystathionine. Reaction R13363. No gene is listed for this step.
8) L-Cystathionine => L-Homocysteine. Reaction R01286. No gene is listed for this step.
9) L-Homocysteine => L-Methionine. 5-Methyltetrahydrofolate + L-Homocysteine <=> Tetrahydrofolate + L-Methionine (R00946, EC 2.1.1.13). Catalysed by 5-methyltetrahydrofolate--homocysteine methyltransferase: Cagg_0032.

Methionine degradation (module M00035, partly present):
1) L-Methionine => S-Adenosyl-L-methionine. Orthophosphate + Diphosphate + S-Adenosyl-L-methionine <=> ATP + L-Methionine + H2O (R00177, EC 2.5.1.6). Catalysed by S-adenosylmethionine synthetase: Cagg_3549, Cagg_3565.
2) S-Adenosyl-L-methionine => S-Adenosyl-L-homocysteine. S-Adenosyl-L-methionine + DNA cytosine <=> S-Adenosyl-L-homocysteine + 5-Methylcytosine in DNA (R04858, EC 2.1.1.37). Catalysed by DNA (cytosine-5)-methyltransferase 1: Cagg_1377.
3) S-Adenosyl-L-homocysteine => L-Homocysteine. S-Adenosyl-L-homocysteine + H2O <=> Adenosine + L-Homocysteine (R00192, EC 3.13.2.1). Catalysed by adenosylhomocysteinase: Cagg_3564.
4) L-Serine + L-Homocysteine => L-Cystathionine. Reaction R01290. No gene is listed for this step.

Further reactions:
* 5'-Methylthioadenosine => S-Methyl-5-thio-D-ribose 1-phosphate. 5'-Methylthioadenosine + Orthophosphate <=> Adenine + S-Methyl-5-thio-D-ribose 1-phosphate (R01402, EC 2.4.2.28). Catalysed by 5'-methylthioadenosine phosphorylase: Cagg_0365.
* S-Methyl-5-thio-D-ribose 1-phosphate <=> S-Methyl-5-thio-D-ribulose 1-phosphate (R04420, EC 5.3.1.23). Catalysed by methylthioribose-1-phosphate isomerase: Cagg_3560.
* L-Methionine => Methanethiol. L-Methionine + H2O <=> Methanethiol + Ammonia + 2-Oxobutanoate (R00654, EC 4.4.1.11). Catalysed by methionine-gamma-lyase: Cagg_0621.
* Methanethiol => L-Methionine. O-Acetyl-L-homoserine + Methanethiol <=> L-Methionine + Acetate (R00651, EC 2.5.1.49). Catalysed by O-acetylhomoserine (thiol)-lyase: Cagg_0970.
* L-Homocysteine => L-Methionine. S-Methyl-L-methionine + L-Homocysteine <=> 2 L-Methionine (R11063, EC 2.1.1.10). Catalysed by homocysteine S-methyltransferase: Cagg_0866.
* L-Homoserine => O-Acetyl-L-homoserine. Acetyl-CoA + L-Homoserine <=> CoA + O-Acetyl-L-homoserine (R01776, EC 2.3.1.31). Catalysed by homoserine O-acetyltransferase/O-succinyltransferase: Cagg_0969.
* O-Acetyl-L-homoserine => L-Homocysteine. O-Acetyl-L-homoserine + Hydrogen sulfide <=> L-Homocysteine + Acetate (R01287, EC 2.5.1.49). Catalysed by O-acetylhomoserine (thiol)-lyase: Cagg_0970.
* O-Acetyl-L-homoserine => L-Homocysteine. O-Acetyl-L-homoserine + Thiosulfate + Thioredoxin + H+ <=> L-Homocysteine + Sulfite + Thioredoxin disulfide + Acetate (R02026). Catalysed by cystathionine gamma-synthase: Cagg_1948; O-acetylhomoserine (thiol)-lyase: Cagg_0970.
* O-Acetyl-L-homoserine => L-Cystathionine. O-Acetyl-L-homoserine + L-Cysteine <=> L-Cystathionine + Acetate (R03217, EC 2.5.1.48). Catalysed by cystathionine gamma-synthase: Cagg_1948.
* O-Succinyl-L-homoserine => 2-Oxobutanoate. O-Succinyl-L-homoserine + H2O <=> 2-Oxobutanoate + Succinate + Ammonia (R00999, EC 2.5.1.48). Catalysed by cystathionine gamma-synthase: Cagg_1948.
* O-Succinyl-L-homoserine => L-Homocysteine. O-Succinyl-L-homoserine + Hydrogen sulfide <=> L-Homocysteine + Succinate (R01288, EC 2.5.1.48). Catalysed by cystathionine gamma-synthase: Cagg_1948.
* 3-Sulfino-L-alanine => 3-Sulfinylpyruvate. 3-Sulfino-L-alanine + 2-Oxoglutarate <=> 3-Sulfinylpyruvate + L-Glutamate (R02619, EC 2.6.1.1). Catalysed by aspartate aminotransferase: Cagg_3038.
* Mercaptopyruvate => 3-Mercaptolactate. 3-Mercaptolactate + NAD+ <=> Mercaptopyruvate + NADH + H+ (R03104, EC 1.1.1.27). Catalysed by L-lactate dehydrogenase: Cagg_2397.
* Mercaptopyruvate => Pyruvate. Mercaptopyruvate + Thioredoxin <=> Hydrogen sulfide + Pyruvate + Thioredoxin disulfide (R03105, EC 2.8.1.2). Catalysed by thiosulfate/3-mercaptopyruvate sulfurtransferase: Cagg_0954.
* L-Cysteine <=> Mercaptopyruvate. L-Cysteine + 2-Oxoglutarate <=> Mercaptopyruvate + Glutamate (R00896, EC 2.6.1.1). Catalysed by aspartate aminotransferase: Cagg_3038.
* L-Cysteate <=> 3-Sulfopyruvate. L-Cysteate + 2-Oxoglutarate <=> 3-Sulfopyruvate + L-Glutamate (R02433, EC 2.6.1.1). Catalysed by aspartate aminotransferase: Cagg_3038.
* O-Phospho-L-serine <=> 3-Phosphonooxypyruvate. O-Phospho-L-serine + 2-Oxoglutarate <=> 3-Phosphonooxypyruvate + L-Glutamate (R04173, EC 2.6.1.52). Catalysed by phosphoserine aminotransferase: Cagg_2443.
* 3-Phosphonooxypyruvate <=> 3-Phospho-D-glycerate. 3-Phospho-D-glycerate + NAD+ <=> 3-Phosphonooxypyruvate + NADH + H+ (R01513, EC 1.1.1.95). Catalysed by D-3-phosphoglycerate dehydrogenase / 2-oxoglutarate reductase: Cagg_3620.
* O-Phospho-L-serine => L-Cysteine. O-Phospho-L-serine + Hydrogen sulfide <=> L-Cysteine + Orthophosphate (R07274, EC 2.5.1.47). Catalysed by cysteine synthase: Cagg_2021.
* O-Acetyl-L-serine => S-Sulfo-L-cysteine. O-Acetyl-L-serine + Thiosulfate <=> S-Sulfo-L-cysteine + Acetate (R03132, EC 2.5.1.144). Catalysed by S-sulfo-L-cysteine synthase (O-acetyl-L-serine-dependent): Cagg_0952.
* (2R)-3-Sulfolactate <=> 3-Sulfopyruvate. (2R)-3-Sulfolactate + NAD+ <=> 3-Sulfopyruvate + NADH + H+ (R07136, EC 1.1.1.37). Catalysed by malate dehydrogenase: Cagg_2290.

Modules complete in this genome:
* Cysteine biosynthesis, serine => cysteine (M00021)
